One subsystem of KBase model GCF_000026065.1, a genome-scale metabolic model of Latilactobacillus sakei subsp. sakei 23K: 10 reactions and 6 genes.
The model file names no subsystems; reactions are grouped by the subsystem or pathway that their identifiers have in BiGG, VMH, KEGG or MetaCyc, so a group may be only a fragment of its pathway.

1. L-glutamate 5-semialdehyde dehydratase (spontaneous)
   L-Glutamate5-semialdehyde => H2O + H+ + 1-Pyrroline-5-carboxylate  (cytosol)

2. L-Proline:NADP+ 5-oxidoreductase, EC 1.5.1.2
   NADP + L-Proline <=> NADPH + 2 H+ + 1-Pyrroline-5-carboxylate  (cytosol)
   Genes: LCA_RS07900

3. L-Proline:NAD+ 5-oxidoreductase, EC 1.5.1.2
   NAD + L-Proline <=> NADH + 2 H+ + 1-Pyrroline-5-carboxylate  (cytosol)
   Genes: LCA_RS07900

4. L-Arginine iminohydrolase, EC 3.5.3.6
   H2O + L-Arginine <=> NH3 + Citrulline  (cytosol)
   Genes: LCA_RS01765

5. N2-Acetyl-L-ornithine amidohydrolase, EC 3.5.1.14, 3.5.1.16
   H2O + N-Acetylornithine <=> Acetate + Ornithine  (cytosol)
   Genes: LCA_RS01045

6. Carbamoyl-phosphate:L-ornithine carbamoyltransferase, EC 2.1.3.3
   Ornithine + Carbamoylphosphate => Phosphate + H+ + Citrulline  (cytosol)
   Genes: LCA_RS01770

7. Agmatine iminohydrolase, EC 3.5.3.12
   H2O + Agmatine => NH3 + N-Carbamoylputrescine  (cytosol)
   Genes: LCA_RS00335 and LCA_RS00345

8. 4-aminobutanal:NAD+ 1-oxidoreductase, EC 1.2.1.-, 1.2.1.19, 1.2.1.3
   NADH + 2 H+ + GABA => H2O + NAD + 4-Aminobutanal  (cytosol)

9. Putrescine:oxygen oxidoreductase (deaminating), EC 1.4.3.10, 1.4.3.22
   NH3 + H2O2 + 4-Aminobutanal => H2O + O2 + Putrescine  (cytosol)

10. L-ornithine ammonia-lyase (cyclizing; L-proline-forming), EC 4.3.1.12
   NH3 + L-Proline => Ornithine  (cytosol)

Genes: LCA_RS01765, LCA_RS07900, LCA_RS01045, LCA_RS00335, LCA_RS00345, LCA_RS01770

Subsystem: Arginine and proline metabolism